Aminobenzoate degradation in unclassified Oscillospiraceae (metagenomic species pangenome msp_0822)
Subsystem of Gut microbiome atlas model msp_0822, a genome-scale metabolic model of unclassified Oscillospiraceae (metagenomic species pangenome msp_0822). It holds 4 reactions.
The model file names no subsystems; reactions are grouped by the subsystem or pathway that their identifiers have in BiGG, VMH, KEGG or MetaCyc, so a group may be only a fragment of its pathway.

- H2O + 4-Nitrophenyl phosphate -> Phosphate + H+ + PNP in the cytosol. 4-Nitrophenyl phosphate phosphohydrolase (EC 3.1.3.1, 3.1.3.2, 3.1.3.41), no gene assigned.
- NADPH + H+ + Chinone -> NADP + Quinol in the cytosol. NADPH:p-benzoquinone oxidoreductase (EC 1.6.5.6, 1.6.5.2), no gene assigned.
- 2 H2O + Cyanobenzene <-> NH3 + Benzoate in the cytosol. Nitrile aminohydrolase (EC 3.5.5.1), no gene assigned.
- Acetyl-CoA + 3-Hydroxy-5-oxohexanoate <-> Acetate + 3-Hydroxy-5-oxohexanoyl-CoA in the cytosol. 3-hydroxy-5-oxohexanoyl-CoA:acetate CoA-transferase (EC 2.8.3.8), no gene assigned.